# Cell cycle organisation > DNA replication > preinitiation > origin recognition complex > component ORC4

Organism: Salvia bowleyana
Source: MapMan bin assignment (PLAZA 5.0)

Genes assigned to this bin (1):
- SalBow8G2600

Identifier: 13.2.1.1.4
Parent bin: Cell cycle organisation > DNA replication > preinitiation > origin recognition complex
